# Solute transport > porins > outer membrane porin (OEP24)

Organism: Vaccinium macrocarpon
Source: MapMan bin assignment (PLAZA 5.0)

Genes assigned to this bin (2):
- vmacro17851
- vmacro21629

Identifier: 24.4.4
Parent bin: Solute transport > porins
